A KEGG organism pathway
Organism: Aquaspirillum sp. LM1 (Prokaryotes > Bacteria > Betaproteobacteria > Aquaspirillum)
The steps and any description are KEGG's general ones. This genome's genes are matched to them by orthology.
Only part of this genome's gene assignments is listed here.

## Genes
* BXU06_14010: phospho-N-acetylmuramoyl-pentapeptide-transferase [K01000; EC 2.7.8.13]
* BXU06_12700: alanine racemase [K01775; EC 5.1.1.1]
* BXU06_14035: D-alanine--D-alanine ligase [K01921; EC 6.3.2.4]
* BXU06_14005: UDP-N-acetylmuramoyl-tripeptide--D-alanyl-D-alanine ligase [K01929; EC 6.3.2.10]
* BXU06_14025: undecaprenyldiphospho-muramoylpentapeptide beta-N-acetylglucosaminyltransferase [K02563; EC 2.4.1.227]
* BXU06_06925: hypothetical protein [K08641; EC 3.4.13.22]

The pathway described above: Vancomycin resistance - Aquaspirillum sp. LM1
KEGG pathway aql01502
Class: Human Diseases > Drug resistance: antimicrobial

Vancomycin (VCM) is a glycopeptide antibiotic agent that inhibits the synthesis of peptidolgycan in the production of bacterial cell walls. It is active in most Gram-positive bacteria and acts by binding to the D-Ala-D-Ala C-terminus of pentapeptide, thus blocking the addition of subunits to the peptidoglycan backbone. The resistance to VCM was first described among enterococci in the late 1980s in Europe. Subsequently, vancomycin-resistant enteococci (VRE) have been observed in many countries. The genes encoding resistance are carried on plasmids that can tranfer themselves from cell to cell and on tranponsons that can jump from plamids to the chromosome. Up to now, at least six resistance operon types are characterized, namely VanA, VanB, VanC, VanD, VanE and VanG. The VanA and VanB operons are detected on plasmids or in the chromosome, whereas the rest are found in the chromosome. In addition, Streptomyces, which is non-pathogenic, non-glycopeptide-producing actinomycete, also shows high-level resistance to VCM. In Streptomyces, novel genes (vanK and vanJ) are characterized with no counterparts found in the resistance clusters of pathogenic bacteria. The expression of vancomycin resistance pathway is induced by the VanS-VanR two component system, and D-Ala-D-Lac or D-Ala-D-Ser dipsipeptides are formed in place of D-Ala-D-Ala dipeptide. Thus, VCM cannot bind to pentadepsipeptide[D-Lac] or pentadepsipeptide[D-Ser]. The D-Ala-D-Lac variation shows high levels of resistance to VCM, especially in VanA type, wheras the D-Ala-D-Ser variation shows low levels of resistance. The modified pepidoglycan can interact with cross-linking enzymes (PBPs), thus cell wall is successfully formed.
